Organism: Petunia axillaris
Source: MapMan bin assignment (PLAZA 5.0)

Subcomplex (3):
Peaxi162Scf00694g00319 Peaxi162Scf00167g00610 Peaxi162Scf00069g01837

NSE1-NSE3-NSE4 subcomplex (7):
Peaxi162Scf00001g05620, Peaxi162Scf00003g04331, Peaxi162Scf00062g01319, Peaxi162Scf00226g00933, Peaxi162Scf00258g00424, Peaxi162Scf00403g00111, Peaxi162Scf00441g00618

NSE5-NSE6 subcomplex (2):
Peaxi162Scf00086g01114, Peaxi162Scf00875g00320

MapMan bin: DNA damage response > homologous recombination repair (HR) > Smc5-Smc6 complex
Identifier: 14.3.6
Parent bin: DNA damage response > homologous recombination repair (HR)
Child terms with annotated genes: DNA damage response > homologous recombination repair (HR) > Smc5-Smc6 complex > NSE2-SMC5-SMC6 subcomplex (3); DNA damage response > homologous recombination repair (HR) > Smc5-Smc6 complex > NSE1-NSE3-NSE4 subcomplex (7); DNA damage response > homologous recombination repair (HR) > Smc5-Smc6 complex > NSE5-NSE6 subcomplex (2)
